Lysine biosynthesis in Scytonema hofmannii PCC 7110
Subsystem of EMBL GEMs Scytonema hofmannii PCC 7110, a genome-scale metabolic model of Scytonema hofmannii PCC 7110. It holds 3 reactions and 2 genes.
The model file names no subsystems; reactions are grouped by the subsystem or pathway that their identifiers have in BiGG, VMH, KEGG or MetaCyc, so a group may be only a fragment of its pathway.

1. L-2,3,4,5-tetrahydrodipicolinate N2-acetyltransferase, EC 2.3.1.89
   Acetyl-CoA + H2O + 2,3,4,5-Tetrahydrodipicolinate => Coenzyme A + N-Acetyl-L-2-amino-6-oxopimelate  (cytosol)
   Genes: WP_017746462.1

2. E N-acetyl-L,L-diaminopimelate aminotransferase, EC 2.6.1.-
   L-Glutamate + N-Acetyl-L-2-amino-6-oxopimelate <=> 2-Oxoglutarate + N6-Acetyl-LL-2,6-diaminoheptanedioate  (cytosol)
   Genes: WP_017744084.1

3. N-acetyl-L,L-diaminopimelate deacetylase, EC 3.5.1.47
   H2O + N6-Acetyl-LL-2,6-diaminoheptanedioate <=> LL-2,6-Diaminoheptanedioate + Acetate  (cytosol)

Genes: WP_017744084.1, WP_017746462.1